FAD biosynthesis in Actinophytocola xanthii

Class: Cofactor biosynthesis. Proteins placed by automatic annotation (unreviewed entries).

Sub-pathway: FAD from FMN
Step 1 of 1: FAD synthase (EC 2.7.7.2); riboflavin kinase (EC 2.7.1.26). Genes: BU204_36535 (A0A1Q8BVY0)
  FMN + ATP + H(+) = FAD + diphosphate [RHEA:17237]
  riboflavin + ATP = FMN + ADP + H(+) [RHEA:14357]
